Organism: Sequoiadendron giganteum
Source: MapMan bin assignment (PLAZA 5.0)

Genes assigned to this bin (9):
SEGI_13620, SEGI_22523, SEGI_27294, SEGI_27338, SEGI_28651, SEGI_28885, SEGI_29180, SEGI_31010, SEGI_32259

MapMan bin: External stimuli response > toxic compounds > heavy metal > metallothionein
Identifier: 26.7.1.1
Parent bin: External stimuli response > toxic compounds > heavy metal
